MapMan bin: Chromatin organisation > post-translational histone modification > histone arginine methylation > TDRD3-TOP3B methyl-arginine reader complex
Species: Phyllostachys edulis
Database: MapMan bin assignment (PLAZA 5.0)
Identifier: 12.3.4.3
Parent bin: Chromatin organisation > post-translational histone modification > histone arginine methylation
Child terms with annotated genes: Chromatin organisation > post-translational histone modification > histone arginine methylation > TDRD3-TOP3B methyl-arginine reader complex > reader component TDRD3 (1); Chromatin organisation > post-translational histone modification > histone arginine methylation > TDRD3-TOP3B methyl-arginine reader complex > topoisomerase component TOP3b (1)

Chromatin organisation > post-translational histone modification > histone arginine methylation > TDRD3-TOP3B methyl-arginine reader complex > reader component TDRD3 (1):
PH02Gene09042

Chromatin organisation > post-translational histone modification > histone arginine methylation > TDRD3-TOP3B methyl-arginine reader complex > topoisomerase component TOP3b (1):
PH02Gene12656
